MapMan bin: Vesicle trafficking > post-Golgi trafficking > target membrane fusion > membrane fusion complexes > Qa-type SNARE components
Species: Gossypium hirsutum
Database: MapMan bin assignment (PLAZA 5.0)
Identifier: 22.3.5.1.1
Parent bin: Vesicle trafficking > post-Golgi trafficking > target membrane fusion > membrane fusion complexes
Child terms with annotated genes: Vesicle trafficking > post-Golgi trafficking > target membrane fusion > membrane fusion complexes > Qa-type SNARE components > SYP1-group component (25); Vesicle trafficking > post-Golgi trafficking > target membrane fusion > membrane fusion complexes > Qa-type SNARE components > SYP2-group component (12); Vesicle trafficking > post-Golgi trafficking > target membrane fusion > membrane fusion complexes > Qa-type SNARE components > SYP3-group component (8); Vesicle trafficking > post-Golgi trafficking > target membrane fusion > membrane fusion complexes > Qa-type SNARE components > SYP4-group component (6); Vesicle trafficking > post-Golgi trafficking > target membrane fusion > membrane fusion complexes > Qa-type SNARE components > SYP8-group component (2)

Vesicle trafficking > post-Golgi trafficking > target membrane fusion > membrane fusion complexes > Qa-type SNARE components > SYP1-group component (25):
Gohir.A13G093500, Gohir.D02G134500, Gohir.D13G105501, Gohir.A08G218900, Gohir.D11G046700, Gohir.D12G140801, Gohir.A06G209200, Gohir.A13G102200, Gohir.A01G135200, Gohir.D01G122400, Gohir.D13G087400, Gohir.A04G055000, Gohir.D09G129700, Gohir.A03G109700, Gohir.A09G133500, Gohir.D06G211800, Gohir.D10G021200, Gohir.D08G236000, Gohir.A11G043200, Gohir.D11G244700, Gohir.A11G233500, Gohir.D04G092500, Gohir.A10G020400, Gohir.D13G170500, Gohir.A13G167000

Vesicle trafficking > post-Golgi trafficking > target membrane fusion > membrane fusion complexes > Qa-type SNARE components > SYP2-group component (12):
- Gohir.A02G141100
- Gohir.A03G000045
- Gohir.A08G154700
- Gohir.A09G199800
- Gohir.A11G062200
- Gohir.A12G206800
- Gohir.D03G051600
- Gohir.D03G174675
- Gohir.D08G175200
- Gohir.D09G194100
- Gohir.D11G066000
- Gohir.D12G209300

Vesicle trafficking > post-Golgi trafficking > target membrane fusion > membrane fusion complexes > Qa-type SNARE components > SYP3-group component (8):
Gohir.A10G233800, Gohir.A13G203800, Gohir.A06G048200, Gohir.D13G209100, Gohir.D05G011700, Gohir.A05G011000, Gohir.D06G048200, Gohir.D10G246100

Vesicle trafficking > post-Golgi trafficking > target membrane fusion > membrane fusion complexes > Qa-type SNARE components > SYP4-group component (6):
- Gohir.A11G112400
- Gohir.A11G271300
- Gohir.A13G111350
- Gohir.D11G117500
- Gohir.D11G281500
- Gohir.D13G113900

Vesicle trafficking > post-Golgi trafficking > target membrane fusion > membrane fusion complexes > Qa-type SNARE components > SYP8-group component (2):
Gohir.A10G228400, Gohir.D10G242400
